Organism: Homo sapiens
Evidence: text mining, prediction, high-throughput screens or automatic expansion of pathway diagrams; not curated as such by hand

Text-mined or predicted regulation:
PRKACB (cAMP-dependent protein kinase catalytic subunit beta) acts on [this gene product] [NetworKIN; PMID 17570479]
Transcription factors without a cited paper, each regulates transcription of [this gene product]: CEBPA, E2F4, ETS1, MITF [PAZAR, DoRothEA confidence D]; CTCF, EP300, FOXA1, FOXA2, RAD21 [ENCODE-distal]; GABPA [ENCODE-proximal]; GLYR1, ZNF639 [ReMap, DoRothEA confidence D]; NR2C2 [ARACNe-GTEx, HOCOMOCO, ReMap, DoRothEA confidence B]
Phosphorylation at Ser756 by PRKACB [KEA; PMID 17570479]

Target: SNRNP200
Identifier: O75643
Protein name: U5 small nuclear ribonucleoprotein 200 kDa helicase